Pathway: Galactose metabolism - Mesorhizobium ciceri biovar biserrulae
KEGG pathway mci00052
Organism: Mesorhizobium ciceri biovar biserrulae (Prokaryotes > Bacteria > Alphaproteobacteria > Mesorhizobium)
The steps and any description are KEGG's general ones. This genome's genes are matched to them by orthology.
Class: Metabolism > Carbohydrate metabolism

Galactonate degradation, De Ley-Doudoroff pathway, galactonate => glycerate-3P (module M00552, complete in this genome):
(1) D-Galactonate => 2-Dehydro-3-deoxy-D-galactonate. D-Galactonate <=> 2-Dehydro-3-deoxy-D-galactonate + H2O (R03033, EC 4.2.1.6). Catalysed by galactonate dehydratase: Mesci_0308, Mesci_2210.
(2) 2-Dehydro-3-deoxy-D-galactonate => 2-Dehydro-3-deoxy-6-phospho-D-galactonate. ATP + 2-Dehydro-3-deoxy-D-galactonate <=> ADP + 2-Dehydro-3-deoxy-6-phospho-D-galactonate (R03387, EC 2.7.1.58). Catalysed by 2-dehydro-3-deoxygalactonokinase: Mesci_0733.
(3) 2-Dehydro-3-deoxy-6-phospho-D-galactonate => D-Glyceraldehyde 3-phosphate. 2-Dehydro-3-deoxy-6-phospho-D-galactonate <=> Pyruvate + D-Glyceraldehyde 3-phosphate (R01064, EC 4.1.2.21). Catalysed by 2-dehydro-3-deoxyphosphogalactonate aldolase: Mesci_0732.
(4) D-Glyceraldehyde 3-phosphate => 3-Phospho-D-glyceroyl phosphate. D-Glyceraldehyde 3-phosphate + Orthophosphate + NAD+ <=> 3-Phospho-D-glyceroyl phosphate + NADH + H+ (R01061, EC 1.2.1.12). Catalysed by glyceraldehyde 3-phosphate dehydrogenase (phosphorylating): Mesci_1396.
(5) 3-Phospho-D-glyceroyl phosphate => 3-Phospho-D-glycerate. ATP + 3-Phospho-D-glycerate <=> ADP + 3-Phospho-D-glyceroyl phosphate (R01512, EC 2.7.2.3). Catalysed by phosphoglycerate kinase: Mesci_1394.

UDP-Galf biosynthesis, UDP-Glc => UDP-Galf (module M01004, complete in this genome):
(1) UDP-glucose <=> UDP-alpha-D-galactose (R00291, EC 5.1.3.2). Catalysed by UDP-glucose 4-epimerase: Mesci_5951.
(2) UDP-alpha-D-galactose <=> UDP-alpha-D-galactofuranose (R00505, EC 5.4.99.9). Catalysed by UDP-galactopyranose mutase: Mesci_6187.

Further reactions:
D-Galactose <=> alpha-D-Galactose (R10619, EC 5.1.3.3). Catalysed by aldose 1-epimerase: Mesci_0303, Mesci_3426, Mesci_5217.
Galactitol => D-Tagatose. Galactitol + NAD+ <=> D-Tagatose + NADH + H+ (R02928, EC 1.1.1.16). Catalysed by galactitol 2-dehydrogenase / sorbitol dehydrogenase: Mesci_0549.
D-Tagatose <=> D-Tagatose 6-phosphate. ATP + D-Tagatose <=> ADP + D-Tagatose 6-phosphate (R02927, EC 2.7.1.101). Catalysed by tagatose kinase: Mesci_2431.
D-Tagatose 6-phosphate <=> D-Tagatose 1,6-bisphosphate. D-Tagatose 6-phosphate + ATP <=> D-Tagatose 1,6-bisphosphate + ADP (R03236, EC 2.7.1.11). Catalysed by ATP-dependent phosphofructokinase / diphosphate-dependent phosphofructokinase: Mesci_0410.
D-Tagatose 6-phosphate <=> D-Fructose 6-phosphate (R11623, EC 5.1.3.40). Catalysed by D-tagatose 6-phosphate 4-epimerase: Mesci_2430.
Galactitol => Galactitol 1-phosphate. Galactitol + Protein N(pi)-phospho-L-histidine <=> Galactitol 1-phosphate + Protein histidine (R05570, EC 2.7.1.200). Catalysed by galactitol PTS system EIIA component: Mesci_2389; galactitol PTS system EIIB component: Mesci_2388; galactitol PTS system EIIC component: Mesci_2390.
D-Galactose => D-Galactono-1,4-lactone. D-Galactose + NAD+ <=> D-Galactono-1,4-lactone + NADH + H+ (R01094, EC 1.1.1.48). Catalysed by D-galactose 1-dehydrogenase: Mesci_3619; galactose dehydrogenase: Mesci_0734.
D-Galactose => D-Galactono-1,4-lactone. D-Galactose + NADP+ <=> D-Galactono-1,4-lactone + NADPH + H+ (R01097, EC 1.1.1.120, 1.1.1.48). Catalysed by D-galactose 1-dehydrogenase: Mesci_3619; galactose dehydrogenase: Mesci_0734.
alpha-D-Glucose <=> alpha-D-Glucose 6-phosphate. ATP + alpha-D-Glucose <=> ADP + alpha-D-Glucose 6-phosphate (R01786, EC 2.7.1.2). Catalysed by glucokinase: Mesci_0754; glucokinase: Mesci_5191.
alpha-D-Galactosyl-(1->3)-1D-myo-inositol <=> D-Galactose + myo-Inositol. alpha-D-Galactosyl-(1->3)-1D-myo-inositol + H2O <=> myo-Inositol + D-Galactose (R01194, EC 3.2.1.22). Catalysed by alpha-galactosidase: Mesci_2357, Mesci_2362.
Raffinose => Sucrose. Raffinose + H2O <=> D-Galactose + Sucrose (R01103, EC 3.2.1.22). Catalysed by alpha-galactosidase: Mesci_2357, Mesci_2362.
Sucrose => D-Glucose + D-Fructose. Sucrose + H2O <=> D-Fructose + D-Glucose (R00801, EC 3.2.1.20). Catalysed by alpha-glucosidase: Mesci_0393, Mesci_4937.
Melibiose => D-Galactose + D-Glucose. Melibiose + H2O <=> D-Galactose + D-Glucose (R01101, EC 3.2.1.22). Catalysed by alpha-galactosidase: Mesci_2357, Mesci_2362.
Stachyose => D-Galactose + Raffinose. Stachyose + H2O <=> Raffinose + D-Galactose (R03634, EC 3.2.1.22). Catalysed by alpha-galactosidase: Mesci_2357, Mesci_2362.
D-Gal alpha 1->6D-Gal alpha 1->6D-Glucose => Melibiose + D-Galactose. D-Gal alpha 1->6D-Gal alpha 1->6D-Glucose + H2O <=> D-Galactose + Melibiose (R05549, EC 3.2.1.22). Catalysed by alpha-galactosidase: Mesci_2357, Mesci_2362.
D-Glucose 1-phosphate <=> UDP-glucose. UTP + D-Glucose 1-phosphate <=> Diphosphate + UDP-glucose (R00289, EC 2.7.7.9). Catalysed by UTP--glucose-1-phosphate uridylyltransferase: Mesci_0227, Mesci_1881.
D-Glucose 1-phosphate <=> alpha-D-Glucose 6-phosphate (R00959, EC 5.4.2.2). Catalysed by phosphoglucomutase: Mesci_4939; phosphomannomutase / phosphoglucomutase: Mesci_4926.
3-beta-D-Galactosyl-sn-glycerol <=> Glycerol + D-Galactose. 3-beta-D-Galactosyl-sn-glycerol + H2O <=> D-Galactose + Glycerol (R01104, EC 3.2.1.22). Catalysed by alpha-galactosidase: Mesci_2357, Mesci_2362.
Epimelibiose <=> D-Mannose + D-Galactose. Epimelibiose + H2O <=> D-Mannose + D-Galactose (R01329, EC 3.2.1.22). Catalysed by alpha-galactosidase: Mesci_2357, Mesci_2362.
Melibiitol <=> D-Sorbitol + D-Galactose. Melibiitol + H2O <=> D-Sorbitol + D-Galactose (R02926, EC 3.2.1.22). Catalysed by alpha-galactosidase: Mesci_2357, Mesci_2362.

Modules complete in this genome:
Galactonate degradation, De Ley-Doudoroff pathway, galactonate => glycerate-3P (M00552)
UDP-Galf biosynthesis, UDP-Glc => UDP-Galf (M01004)
